Organism: Coffea canephora
Source: MapMan bin assignment (PLAZA 5.0)

Large subunit (1):
Cc10_g16400

Small subunit (1):
Cc07_g17390

MapMan bin: Amino acid metabolism > biosynthesis > glutamate family > glutamate-derived amino acids > arginine > carbamoyl phosphate synthetase heterodimer
Identifier: 4.1.1.1.2.1
Parent bin: Amino acid metabolism > biosynthesis > glutamate family > glutamate-derived amino acids > arginine
Child terms with annotated genes: Amino acid metabolism > biosynthesis > glutamate family > glutamate-derived amino acids > arginine > carbamoyl phosphate synthetase heterodimer > large subunit (1); Amino acid metabolism > biosynthesis > glutamate family > glutamate-derived amino acids > arginine > carbamoyl phosphate synthetase heterodimer > small subunit (1)
